# Monobactam biosynthesis - Streptomyces aurantiacus
KEGG pathway sgm00261
Organism: Streptomyces aurantiacus (Prokaryotes > Bacteria > Actinomycetota > Streptomyces)
Projected from a reference pathway through KEGG orthologs, so not all of it need apply to this organism.
Class: Metabolism > Biosynthesis of other secondary metabolites

Monobactams are beta-lactam antibiotics containing a monocyclic beta-lactam nucleus, which is structurally different from penicillin and cephalosporin core structures with another fused ring. This diagram shows biosynthesis of nocardicin A, a naturally occurring monobactam, via the pentapeptide formed by condensation of L-4-hydroxyphenylglycine (L-pHPG), L-arginine and L-serine. Other naturally occurring monobactams are also shown but the biosynthetic pathway is not yet fully characterized. Sulfazecin and other 3-aminomonobactamic acid derivatives are derived from serine or threonine, and tabtoxinine-beta-lactam is a phytotoxin. Aztreonam, a synthetic monobactam originally isolated as SQ 26,180 from Chromobacterium violaceum, is the first clinically used monobactam.

Reactions
L-4-Hydroxyphenylglycine + L-Arginine + L-Serine => Nocardicin G. 5 ATP + 3 L-4-Hydroxyphenylglycine + L-Arginine + L-Serine + H2O <=> 5 AMP + 5 Diphosphate + Nocardicin G + L-4-Hydroxyphenylglycyl-L-arginine (R10880). Catalysed by MbtH protein: mbtH (GCM10017557_10650), GCM10017557_15500.
L-Aspartate => 4-Phospho-L-aspartate. ATP + L-Aspartate <=> ADP + 4-Phospho-L-aspartate (R00480, EC 2.7.2.4). Catalysed by aspartate kinase: GCM10017557_45140.
Sulfate => Adenylyl sulfate. ATP + Sulfate <=> Diphosphate + Adenylyl sulfate (R00529, EC 2.7.7.4). Catalysed by sulfate adenylyltransferase subunit 1: GCM10017557_17180, GCM10017557_18740; sulfate adenylyltransferase subunit 2: GCM10017557_17170, GCM10017557_18730.
Pyruvate + L-Aspartate 4-semialdehyde => (2S,4S)-4-Hydroxy-2,3,4,5-tetrahydrodipicolinate. L-Aspartate 4-semialdehyde + Pyruvate <=> (2S,4S)-4-Hydroxy-2,3,4,5-tetrahydrodipicolinate + H2O (R10147, EC 4.3.3.7). Catalysed by 4-hydroxy-tetrahydrodipicolinate synthase: dapA (GCM10017557_02090), dapA2 (GCM10017557_21620), GCM10017557_56160, dapA1 (GCM10017557_63340), GCM10017557_63680.
(2S,4S)-4-Hydroxy-2,3,4,5-tetrahydrodipicolinate => 2,3,4,5-Tetrahydrodipicolinate. 2,3,4,5-Tetrahydrodipicolinate + NAD+ + H2O <=> (2S,4S)-4-Hydroxy-2,3,4,5-tetrahydrodipicolinate + NADH + H+ (R04198, EC 1.17.1.8). Catalysed by 4-hydroxy-tetrahydrodipicolinate reductase: dapB (GCM10017557_21670).
(2S,4S)-4-Hydroxy-2,3,4,5-tetrahydrodipicolinate => 2,3,4,5-Tetrahydrodipicolinate. 2,3,4,5-Tetrahydrodipicolinate + NADP+ + H2O <=> (2S,4S)-4-Hydroxy-2,3,4,5-tetrahydrodipicolinate + NADPH + H+ (R04199, EC 1.17.1.8). Catalysed by 4-hydroxy-tetrahydrodipicolinate reductase: dapB.
(S)-4-Hydroxymandelate => 4-Hydroxyphenylglyoxylate. (S)-4-Hydroxymandelate + Oxygen <=> 4-Hydroxyphenylglyoxylate + Hydrogen peroxide (R06633, EC 1.1.3.46). Catalysed by 4-hydroxymandelate oxidase: GCM10017557_81720.

Other genes on the map
asd (GCM10017557_45150): aspartate-semialdehyde dehydrogenase [K00133; EC 1.2.1.11]
asd (GCM10017557_54900): aspartate-semialdehyde dehydrogenase [K00133; EC 1.2.1.11]

Compounds on the reference map, across all species
S-Adenosyl-L-methionine; Pyruvate; L-Aspartate; Sulfate; L-Arginine; L-Serine; L-Tyrosine; L-Threonine; Adenylyl sulfate; L-Aspartate 4-semialdehyde; Isonocardicin A; 3-(4-Hydroxyphenyl)pyruvate; Nocardicin E; Nocardicin A; 4-Phospho-L-aspartate; (S)-4-Hydroxymandelate; 4-Hydroxyphenylglyoxylate; 2,3,4,5-Tetrahydrodipicolinate; N-Acetyl-L-2-amino-6-oxopimelate; L-4-Hydroxyphenylglycine; SQ 26180; Nocardicin C; Isonocardicin C; Nocardicin G; (2S,4S)-4-Hydroxy-2,3,4,5-tetrahydrodipicolinate; C20911; C20912; C20913; C20914; C20915; C20916; Tabtoxin; Tabtoxinine-beta-lactam; Isotabtoxin; Tabtoxinine-delta-lactam; N1-Acetyl-tabtoxinine-beta-lactam; Sulfazecin; MM 42842; 3alpha-Hydroxy-3-aminoacylmonobactamic acid

Related pathways
Alanine, aspartate and glutamate metabolism; Glycine, serine and threonine metabolism; Lysine biosynthesis; Phenylalanine, tyrosine and tryptophan biosynthesis
